Organism: Pseudomonas borbori. Proteins placed by automatic annotation (unreviewed entries).

Sub-pathway: D-glyceraldehyde 3-phosphate and glycerone phosphate from D-glucose
Step 2 of 4: glucose-6-phosphate isomerase (EC 5.3.1.9). Genes: pgi (SAMN05216190_11263, A0A1I5R4U3), pgi (SAMN05216190_11938, A0A1I5TA86)
  alpha-D-glucose 6-phosphate = beta-D-fructose 6-phosphate [RHEA:11816]
Step 4 of 4: fructose-bisphosphate aldolase (EC 4.1.2.13). Genes: SAMN05216190_11754 (A0A1I5SUI3)
  beta-D-fructose 1,6-bisphosphate = D-glyceraldehyde 3-phosphate + dihydroxyacetone phosphate [RHEA:14729]

Sub-pathway: D-glyceraldehyde 3-phosphate from glycerone phosphate
Step 1 of 1: triose-phosphate isomerase (EC 5.3.1.1). Genes: tpiA (SAMN05216190_11920, A0A1I5T8Q9)
  D-glyceraldehyde 3-phosphate = dihydroxyacetone phosphate [RHEA:18585]

Sub-pathway: pyruvate from D-glyceraldehyde 3-phosphate
Step 2 of 5: phosphoglycerate kinase (EC 2.7.2.3). Genes: pgk (SAMN05216190_11755, A0A1I5STU6)
  (2R)-3-phosphoglycerate + ATP = (2R)-3-phospho-glyceroyl phosphate + ADP [RHEA:14801]
Step 3 of 5: phosphoglycerate mutase (2,3-diphosphoglycerate-dependent) (EC 5.4.2.11); phosphoglycerate mutase (2,3-diphosphoglycerate-independent) (EC 5.4.2.12). Genes: gpmI (SAMN05216190_101232, A0A1I5KGH1), gpmI (SAMN05216190_113109, A0A1I5RM95)
  (2R)-2-phosphoglycerate = (2R)-3-phosphoglycerate [RHEA:15901]
Step 4 of 5: phosphopyruvate hydratase (EC 4.2.1.11). Genes: eno (SAMN05216190_101230, A0A1I5KGA9), eno (SAMN05216190_11071, A0A1I5Q9I9)
  (2R)-2-phosphoglycerate = phosphoenolpyruvate + H2O [RHEA:10164]
Step 5 of 5: pyruvate kinase (EC 2.7.1.40). Genes: SAMN05216190_101228 (A0A1I5KHA6), SAMN05216190_10743 (A0A1I5NR17), SAMN05216190_13028 (A0A1I5VCX6)
  pyruvate + ATP = phosphoenolpyruvate + ADP + H(+) [RHEA:18157]

Pathway: glycolysis (carbohydrate degradation) in Pseudomonas borbori.
